Organism: Vagococcus humatus. Proteins placed by automatic annotation (unreviewed entries).

Sub-pathway: protein N(6)-(lipoyl)lysine from octanoyl-[acyl-carrier-protein]
Step 2 of 2: lipoyl synthase (EC 2.8.1.8). Genes: lipA (C7P63_08530, A0A3S0A4R0)
  [[Fe-S] cluster scaffold protein carrying a second [4Fe-4S](2+) cluster] + N(6)-octanoyl-L-lysyl-[protein] + 2 oxidized [2Fe-2S]-[ferredoxin] + 2 S-adenosyl-L-methionine + 4 H(+) = [[Fe-S] cluster scaffold protein] + N(6)-[(R)-dihydrolipoyl]-L-lysyl-[protein] + 4 Fe(3+) + 2 hydrogen sulfide + 2 5'-deoxyadenosine + 2 L-methionine + 2 reduced [2Fe-2S]-[ferredoxin] [RHEA:16585]

Pathway: protein lipoylation via endogenous pathway (protein modification) in Vagococcus humatus.
